Proline biosynthesis in Pontibacillus chungwhensis HN14

Genome GCF_030166655.1 (Bacilli); 3 of 4 orthologous groups present.

- ProB, Glutamate 5-kinase (COG0263; EC 2.7.2.11): QNI29_RS12140 (WP_231416776.1, 377 aa)
- ProA, Gamma-glutamyl phosphate reductase (COG0014; EC 1.2.1.41): QNI29_RS12135 (WP_231416775.1, 419 aa)
- ProC, Pyrroline-5-carboxylate reductase (COG0345; EC 1.5.1.2): QNI29_RS12145 (WP_284526487.1, 279 aa), QNI29_RS14835 (WP_231417265.1, 276 aa), QNI29_RS20205 (WP_231419533.1, 268 aa)
Not found in this genome: OCDMu (COG2423)
